Organism: Dioscorea dumetorum
Source: MapMan bin assignment (PLAZA 5.0)

Genes assigned to this bin (1):
- DDU512G0287

MapMan bin: DNA damage response > DNA damage sensing and signalling > DNA double-strand break response kinase (ATM)
Identifier: 14.1.1
Parent bin: DNA damage response > DNA damage sensing and signalling
